YL32 (AGStecher/OMM12-Resource), a genome-scale metabolic model of Enterocloster clostridioformis: subsystems with one or two reactions (part 4 of 4)

adeninyl adenosylcobamide biosynthesis from adenosylcobinamide-GDP
1. Nicotinate-nucleotide:dimethylbenzimidazole phospho-D-ribosyltransferase (rxn02897_c0), EC 2.4.2.21
   Nicotinate ribonucleotide + Dimethylbenzimidazole <=> H+ + Niacin + alpha-Ribazole 5'-phosphate  (cytosol)
   Genes: QQR01013_1
2. Nicotinate-nucleotide 5-hydroxybenzimidazole phosphoribosyltransferase (rxn10582_c0), EC 2.4.2.21
   Nicotinate ribonucleotide + 5-hydroxybenzimidazole => H+ + Niacin + N1-(5-Phospho-alpha-D-ribosyl)-5-hydroxybenzimidazole  (cytosol)
   Genes: QQR01013_1

2-methyladeninyl adenosylcobamide biosynthesis from adenosylcobinamide-GDP
1. Nicotinate-nucleotide:dimethylbenzimidazole phospho-D-ribosyltransferase (rxn02897_c0), EC 2.4.2.21
   Nicotinate ribonucleotide + Dimethylbenzimidazole <=> H+ + Niacin + alpha-Ribazole 5'-phosphate  (cytosol)
   Genes: QQR01013_1
2. Nicotinate-nucleotide 5-hydroxybenzimidazole phosphoribosyltransferase (rxn10582_c0), EC 2.4.2.21
   Nicotinate ribonucleotide + 5-hydroxybenzimidazole => H+ + Niacin + N1-(5-Phospho-alpha-D-ribosyl)-5-hydroxybenzimidazole  (cytosol)
   Genes: QQR01013_1

5-methoxy-6-methylbenzimidazolyl adenosylcobamide biosynthesis from adenosylcobinamide-GDP
1. Nicotinate-nucleotide:dimethylbenzimidazole phospho-D-ribosyltransferase (rxn02897_c0), EC 2.4.2.21
   Nicotinate ribonucleotide + Dimethylbenzimidazole <=> H+ + Niacin + alpha-Ribazole 5'-phosphate  (cytosol)
   Genes: QQR01013_1
2. Nicotinate-nucleotide 5-hydroxybenzimidazole phosphoribosyltransferase (rxn10582_c0), EC 2.4.2.21
   Nicotinate ribonucleotide + 5-hydroxybenzimidazole => H+ + Niacin + N1-(5-Phospho-alpha-D-ribosyl)-5-hydroxybenzimidazole  (cytosol)
   Genes: QQR01013_1

5-methoxybenzimidazolyl adenosylcobamide biosynthesis from adenosylcobinamide-GDP
1. Nicotinate-nucleotide:dimethylbenzimidazole phospho-D-ribosyltransferase (rxn02897_c0), EC 2.4.2.21
   Nicotinate ribonucleotide + Dimethylbenzimidazole <=> H+ + Niacin + alpha-Ribazole 5'-phosphate  (cytosol)
   Genes: QQR01013_1
2. Nicotinate-nucleotide 5-hydroxybenzimidazole phosphoribosyltransferase (rxn10582_c0), EC 2.4.2.21
   Nicotinate ribonucleotide + 5-hydroxybenzimidazole => H+ + Niacin + N1-(5-Phospho-alpha-D-ribosyl)-5-hydroxybenzimidazole  (cytosol)
   Genes: QQR01013_1

5-methylbenzimidazolyl adenosylcobamide biosynthesis from adenosylcobinamide-GDP
1. Nicotinate-nucleotide:dimethylbenzimidazole phospho-D-ribosyltransferase (rxn02897_c0), EC 2.4.2.21
   Nicotinate ribonucleotide + Dimethylbenzimidazole <=> H+ + Niacin + alpha-Ribazole 5'-phosphate  (cytosol)
   Genes: QQR01013_1
2. Nicotinate-nucleotide 5-hydroxybenzimidazole phosphoribosyltransferase (rxn10582_c0), EC 2.4.2.21
   Nicotinate ribonucleotide + 5-hydroxybenzimidazole => H+ + Niacin + N1-(5-Phospho-alpha-D-ribosyl)-5-hydroxybenzimidazole  (cytosol)
   Genes: QQR01013_1

5-hydroxybenzimidazolyl adenosylcobamide biosynthesis from adenosylcobinamide-GDP
1. Nicotinate-nucleotide:dimethylbenzimidazole phospho-D-ribosyltransferase (rxn02897_c0), EC 2.4.2.21
   Nicotinate ribonucleotide + Dimethylbenzimidazole <=> H+ + Niacin + alpha-Ribazole 5'-phosphate  (cytosol)
   Genes: QQR01013_1
2. Nicotinate-nucleotide 5-hydroxybenzimidazole phosphoribosyltransferase (rxn10582_c0), EC 2.4.2.21
   Nicotinate ribonucleotide + 5-hydroxybenzimidazole => H+ + Niacin + N1-(5-Phospho-alpha-D-ribosyl)-5-hydroxybenzimidazole  (cytosol)
   Genes: QQR01013_1

benzimidazolyl adenosylcobamide biosynthesis from adenosylcobinamide-GDP
1. Nicotinate-nucleotide:dimethylbenzimidazole phospho-D-ribosyltransferase (rxn02897_c0), EC 2.4.2.21
   Nicotinate ribonucleotide + Dimethylbenzimidazole <=> H+ + Niacin + alpha-Ribazole 5'-phosphate  (cytosol)
   Genes: QQR01013_1
2. Nicotinate-nucleotide 5-hydroxybenzimidazole phosphoribosyltransferase (rxn10582_c0), EC 2.4.2.21
   Nicotinate ribonucleotide + 5-hydroxybenzimidazole => H+ + Niacin + N1-(5-Phospho-alpha-D-ribosyl)-5-hydroxybenzimidazole  (cytosol)
   Genes: QQR01013_1

L-serine biosynthesis I
1. 3-Phosphoserine:2-oxoglutarate aminotransferase (rxn02914_c0), EC 2.6.1.52
   2-Oxoglutarate + phosphoserine <=> L-Glutamate + 3-Phosphonooxypyruvate  (cytosol)
   Genes: QQR02776_1
2. O-Phospho-4-hydroxy-L-threonine:2-oxoglutarate aminotransferase (rxn03445_c0), EC 2.6.1.52
   2-Oxoglutarate + 4-(Phosphonooxy)-threonine <=> L-Glutamate + 2-Oxo-3-hydroxy-4-phosphobutanoate  (cytosol)
   Genes: QQR02776_1

L-arginine degradation II (AST pathway)
1. N2-succinyl-L-ornithine:2-oxoglutarate 5-aminotransferase (rxn02944_c0), EC 2.6.1.81
   2-Oxoglutarate + N2-Succinyl-L-ornithine <=> L-Glutamate + N-Succinyl-L-glutamate 5-semialdehyde  (cytosol)
   Genes: QQQ99306_1

5'-deoxyadenosine degradation I
1. 5-Methylthio-5-deoxy-D-ribose-1-phosphate ketol-isomerase (rxn03057_c0), EC 5.3.1.23
   methylthioribose-1-phosphate <=> methylthioribulose-1-phosphate  (cytosol)
   Genes: QQQ98282_1
2. S-methyl-5-thioribose-1-phosphate isomerase (rxn39251_c0), EC 5.3.1.23
   5-Deoxyribose-1-phosphate <=> 5-deoxy-D-ribulose-1-phosphate-c0  (cytosol)
   Genes: QQQ98282_1

phytosterol biosynthesis (plants)
1. S-Adenosyl-L-methionine:zymosterol C-methyltransferase (rxn03063_c0), EC 2.1.1.41
   S-Adenosyl-L-methionine + Zymosterol => H+ + S-Adenosyl-homocysteine + Fecosterol  (cytosol)
   Genes: QQR00014_1
2. rxn07312 (rxn07312_c0), EC 2.1.1.41
   S-Adenosyl-L-methionine + Cycloartenol => H+ + S-Adenosyl-homocysteine + 24-Methylenecycloartanol  (cytosol)
   Genes: QQR00014_1

ergosterol biosynthesis I
1. S-Adenosyl-L-methionine:zymosterol C-methyltransferase (rxn03063_c0), EC 2.1.1.41
   S-Adenosyl-L-methionine + Zymosterol => H+ + S-Adenosyl-homocysteine + Fecosterol  (cytosol)
   Genes: QQR00014_1
2. rxn07312 (rxn07312_c0), EC 2.1.1.41
   S-Adenosyl-L-methionine + Cycloartenol => H+ + S-Adenosyl-homocysteine + 24-Methylenecycloartanol  (cytosol)
   Genes: QQR00014_1

24-epi-campesterol, fucosterol, and clionasterol biosynthesis (diatoms)
1. S-Adenosyl-L-methionine:zymosterol C-methyltransferase (rxn03063_c0), EC 2.1.1.41
   S-Adenosyl-L-methionine + Zymosterol => H+ + S-Adenosyl-homocysteine + Fecosterol  (cytosol)
   Genes: QQR00014_1
2. rxn07312 (rxn07312_c0), EC 2.1.1.41
   S-Adenosyl-L-methionine + Cycloartenol => H+ + S-Adenosyl-homocysteine + 24-Methylenecycloartanol  (cytosol)
   Genes: QQR00014_1

4-amino-2-methyl-5-diphosphomethylpyrimidine biosynthesis II
1. ATP:4-amino-2-methyl-5-phosphomethylpyrimidine phosphotransferase (rxn03108_c0), EC 2.7.4.7
   H+ + ATP + 4-Amino-5-phosphomethyl-2-methylpyrimidine <=> ADP + 4-Amino-2-methyl-5-diphosphomethylpyrimidine  (cytosol)
   Genes: QQR01268_1

isopenicillin N biosynthesis
1. L-2-aminohexanedioate:L-cysteine:L-valine ligase (AMP-forming, valine-inverting) (rxn03326_c0), EC 6.3.2.26
   H2O + 3 ATP + L-Cysteine + L-Valine + L-2-Aminoadipate => 3 PPi + 6 H+ + 3 AMP + ACV  (cytosol)
   Genes: QQR01168_1

cyclohexanol degradation
1. 6-Oxohexanoate:NADP oxidoreductase (rxn03455_c0), EC 1.2.1.4
   H2O + NADP + 6-Oxohexanoate <=> 2 H+ + NADPH + Adipate  (cytosol)

nylon-6 oligomer degradation
1. 6-Oxohexanoate:NADP oxidoreductase (rxn03455_c0), EC 1.2.1.4
   H2O + NADP + 6-Oxohexanoate <=> 2 H+ + NADPH + Adipate  (cytosol)

cephamycin C biosynthesis
1. rxn03545 (rxn03545_c0), EC 2.1.3.7
   Carbamoylphosphate + Deacetylcephalosporin C <=> Phosphate + O-Carbamoyl-deacetylcephalosporin C  (cytosol)
   Genes: QQR00602_1
2. Carbamoyl-phosphate:3-hydroxymethylceph-3-em-4-carboxylate carbamoyltransferase (rxn06636_c0), EC 2.1.3.7
   Carbamoylphosphate + 3-Hydroxymethyl ceph-3-em-4-carboxylate <=> Phosphate + 3-Carbamoyloxymethylcephem  (cytosol)
   Genes: QQR00602_1

clavulanate biosynthesis
1. rxn03762 (rxn03762_c0), EC 2.5.1.66
   L-Arginine + Glyceraldehyde3-phosphate => Phosphate + H+ + L-N2-(2-Carboxyethyl)arginine  (cytosol)
   Genes: QQR02777_1

toluene degradation to benzoyl-CoA (anaerobic)
1. Benzylsuccinate fumarate-lyase (rxn03877_c0), EC 4.1.99.11
   Fumarate + Toluol => Benzylsuccinate  (cytosol)
   Genes: QQR00560_1 or QQR02675_1 or QQR03389_1

adenosylcobinamideGDP salvage from cobinamide II
1. adenosylcobyric acid:(R)-1-aminopropan-2-yl phosphate ligase (rxn04384_c0), EC 6.3.1.10
   ATP + Adenosylcobyric acid + (R)-1-Aminopropan-2-yl phosphate => Phosphate + H+ + ADP + Adenosyl cobinamide phosphate  (cytosol)
   Genes: QQR01009_1
2. adenosylcobyric acid:(R)-1-aminopropan-2-ol ligase (ADP-forming) (rxn05054_c0), EC 6.3.1.10
   ATP + Adenosylcobyric acid + 1-Aminopropan-2-ol => Phosphate + H+ + ADP + Adenosyl cobinamide  (cytosol)
   Genes: QQR01009_1

aminopropanol phosphate biosynthesis I
1. L-threonine-O-3-phosphate carboxy-lyase (rxn04385_c0), EC 4.1.1.81
   H+ + L-Threonine phosphate => CO2 + (R)-1-Aminopropan-2-yl phosphate  (cytosol)
   Genes: QQR01008_1

(-)-medicarpin biosynthesis
1. vestitone:NADP+ oxidoreductase (rxn04417_c0), EC 1.3.1.45
   H+ + NADPH + 2'-Hydroformononetin <=> NADP + Vestitone  (cytosol)
   Genes: QQR01827_1
2. ferreirin:NADP+ oxidoreductase (rxn04418_c0), EC 1.3.1.45
   H+ + NADPH + Dehydroferreirin <=> NADP + Ferreirin  (cytosol)
   Genes: QQR01827_1

(-)-maackiain biosynthesis
1. vestitone:NADP+ oxidoreductase (rxn04417_c0), EC 1.3.1.45
   H+ + NADPH + 2'-Hydroformononetin <=> NADP + Vestitone  (cytosol)
   Genes: QQR01827_1
2. ferreirin:NADP+ oxidoreductase (rxn04418_c0), EC 1.3.1.45
   H+ + NADPH + Dehydroferreirin <=> NADP + Ferreirin  (cytosol)
   Genes: QQR01827_1

candicidin biosynthesis
1. Acetyl-CoA carbon-dioxide ligase (rxn05321_c0), EC 2.1.3.15
   Acetyl-CoA + carboxybiotin => Malonyl-CoA + BIOT  (cytosol)
   Genes: (QQQ98178_1 or QQR00591_1) and QQR00590_1
2. Acetyl-CoA:carbon-dioxide ligase (ADP-forming) (rxn06673_c0), EC 2.1.3.15
   Acetyl-CoA + Carboxybiotin-carboxyl-carrier protein => Malonyl-CoA + Holo-[carboxylase]  (cytosol)
   Genes: (QQQ98178_1 or QQR00591_1) and QQR00590_1

fatty acid biosynthesis (plant mitochondria)
1. Malonyl-CoA:[acyl-carrier-protein] S-malonyltransferase (rxn05465_c0), EC 2.3.1.39
   Malonyl-CoA + ACP => CoA + Malonyl-acyl-carrierprotein-  (cytosol)
   Genes: QQQ99480_1 or QQR01172_1

mupirocin biosynthesis
1. Malonyl-CoA:[acyl-carrier-protein] S-malonyltransferase (rxn05465_c0), EC 2.3.1.39
   Malonyl-CoA + ACP => CoA + Malonyl-acyl-carrierprotein-  (cytosol)
   Genes: QQQ99480_1 or QQR01172_1

bryostatin biosynthesis
1. Malonyl-CoA:[acyl-carrier-protein] S-malonyltransferase (rxn05465_c0), EC 2.3.1.39
   Malonyl-CoA + ACP => CoA + Malonyl-acyl-carrierprotein-  (cytosol)
   Genes: QQQ99480_1 or QQR01172_1

pederin biosynthesis
1. Malonyl-CoA:[acyl-carrier-protein] S-malonyltransferase (rxn05465_c0), EC 2.3.1.39
   Malonyl-CoA + ACP => CoA + Malonyl-acyl-carrierprotein-  (cytosol)
   Genes: QQQ99480_1 or QQR01172_1

PWY-8438
1. Malonyl-CoA:[acyl-carrier-protein] S-malonyltransferase (rxn05465_c0), EC 2.3.1.39
   Malonyl-CoA + ACP => CoA + Malonyl-acyl-carrierprotein-  (cytosol)
   Genes: QQQ99480_1 or QQR01172_1

L-glutamate biosynthesis V
1. L-Glutamate:ferredoxin oxidoreductase (transaminating) (rxn05760_c0), EC 1.4.7.1
   2 H+ + 2-Oxoglutarate + L-Glutamine + 2 Reducedferredoxin => 2 L-Glutamate + 2 Oxidizedferredoxin  (cytosol)
   Genes: QQQ99890_1

hydrogen oxidation II (aerobic, NAD)
1. Hydrogen:NAD+ oxidoreductase (rxn05887_c0), EC 1.12.1.2
   NAD + H2 <=> H+ + NADH  (cytosol)
   Genes: QQQ99137_1

hydrogen production II
1. Hydrogen:NAD+ oxidoreductase (rxn05887_c0), EC 1.12.1.2
   NAD + H2 <=> H+ + NADH  (cytosol)
   Genes: QQQ99137_1

PYR-ACCOA-FROX
1. pyruvate ferredoxin oxidoreductase (rxn05938_c0), EC 1.2.7.1, 1.2.7.2
   H+ + CO2 + Acetyl-CoA + 2 Reducedferredoxin <=> Pyruvate + CoA + 2 Oxidizedferredoxin  (cytosol)

2-oxobutanoate degradation II
1. 2-oxobutanoate:ferredoxin 2-oxidoreductase (CoA-propionylating) (rxn05940_c0), EC 1.2.7.1, 1.2.7.2
   CoA + 2-Oxobutyrate + 2 Oxidizedferredoxin => H+ + CO2 + Propionyl-CoA + 2 Reducedferredoxin  (cytosol)

FD-NADH-OXIDO
1. Rubredoxin:NAD+ oxidoreductase (rxn06071_c0), EC 1.18.1.3
   H+ + NAD + 2 Reduced rubredoxin <=> NADH + 2 Oxidized rubredoxin  (cytosol)
2. Ferredoxin:NAD oxidoreductase (rxn06990_c0), EC 1.18.1.3
   H+ + NAD + 2 Reducedferredoxin => NADH + 2 Oxidizedferredoxin  (cytosol)
   Genes: QQR02485_1

NADH to cytochrome bd oxidase electron transfer I
1. NADH:ubiquinone oxidoreductase (rxn06108_c0), EC 1.6.5.9
   H+ + NADH + Q => NAD + QH2  (cytosol)
   Genes: QQQ99137_1

NADH to cytochrome bo oxidase electron transfer I
1. NADH:ubiquinone oxidoreductase (rxn06108_c0), EC 1.6.5.9
   H+ + NADH + Q => NAD + QH2  (cytosol)
   Genes: QQQ99137_1

NADH to cytochrome bo oxidase electron transfer II
1. NADH:ubiquinone oxidoreductase (rxn06108_c0), EC 1.6.5.9
   H+ + NADH + Q => NAD + QH2  (cytosol)
   Genes: QQQ99137_1
2. DPNH-coenzyme Q reductase (rxn37813_c0), EC 1.6.5.9
   H+ + NADH + Ubiquinone-8 => NAD + Ubiquinol-8  (cytosol)
   Genes: QQQ99137_1

NADH to cytochrome bd oxidase electron transfer II
1. NADH:ubiquinone oxidoreductase (rxn06108_c0), EC 1.6.5.9
   H+ + NADH + Q => NAD + QH2  (cytosol)
   Genes: QQQ99137_1
2. DPNH-coenzyme Q reductase (rxn37813_c0), EC 1.6.5.9
   H+ + NADH + Ubiquinone-8 => NAD + Ubiquinol-8  (cytosol)
   Genes: QQQ99137_1

nitrate reduction VIIIb (dissimilatory)
1. NADH:ubiquinone oxidoreductase (rxn06108_c0), EC 1.6.5.9
   H+ + NADH + Q => NAD + QH2  (cytosol)
   Genes: QQQ99137_1
2. DPNH-coenzyme Q reductase (rxn37813_c0), EC 1.6.5.9
   H+ + NADH + Ubiquinone-8 => NAD + Ubiquinol-8  (cytosol)
   Genes: QQQ99137_1

aerobic respiration I (cytochrome c)
1. NADH:ubiquinone oxidoreductase (rxn06108_c0), EC 1.6.5.9
   H+ + NADH + Q => NAD + QH2  (cytosol)
   Genes: QQQ99137_1

aerobic respiration III (alternative oxidase pathway)
1. NADH:ubiquinone oxidoreductase (rxn06108_c0), EC 1.6.5.9
   H+ + NADH + Q => NAD + QH2  (cytosol)
   Genes: QQQ99137_1

Fe(II) oxidation
1. NADH:ubiquinone oxidoreductase (rxn06108_c0), EC 1.6.5.9
   H+ + NADH + Q => NAD + QH2  (cytosol)
   Genes: QQQ99137_1

aerobic respiration II (cytochrome c) (yeast)
1. NADH:ubiquinone oxidoreductase (rxn06108_c0), EC 1.6.5.9
   H+ + NADH + Q => NAD + QH2  (cytosol)
   Genes: QQQ99137_1
2. DPNH-coenzyme Q reductase (rxn37813_c0), EC 1.6.5.9
   H+ + NADH + Ubiquinone-8 => NAD + Ubiquinol-8  (cytosol)
   Genes: QQQ99137_1

menaquinol-4 biosynthesis II
1. NADH:ubiquinone oxidoreductase (rxn06108_c0), EC 1.6.5.9
   H+ + NADH + Q => NAD + QH2  (cytosol)
   Genes: QQQ99137_1
2. DPNH-coenzyme Q reductase (rxn37813_c0), EC 1.6.5.9
   H+ + NADH + Ubiquinone-8 => NAD + Ubiquinol-8  (cytosol)
   Genes: QQQ99137_1

starch degradation IV
1. Cyclomaltodextrin dextrin-hydrolase (decyclizing) (rxn06316_c0), EC 3.2.1.54, 3.2.1.12, 3.2.1.13
   H2O + Cyclomaltodextrin <=> Maltodextrin  (cytosol)
   Genes: QQQ98313_1

queuosine biosynthesis
1. tRNA-guanine:queuine tRNA-ribosyltransferase (rxn06485_c0), EC 2.4.2.29
   Base Q + tRNA guanine <=> H+ + Guanine + tRNA queuine  (cytosol)
   Genes: QQR03025_1

queuosine biosynthesis III (queuosine salvage)
1. tRNA-guanine:queuine tRNA-ribosyltransferase (rxn06485_c0), EC 2.4.2.29
   Base Q + tRNA guanine <=> H+ + Guanine + tRNA queuine  (cytosol)
   Genes: QQR03025_1

L-cysteine biosynthesis II (tRNA-dependent)
1. Aminoacyl-tRNA aminoacylhydrolase (rxn06624_c0), EC 3.1.1.29
   H2O + N-Substituted aminoacyl-tRNA <=> H+ + tRNA + N-Substituted amino acid  (cytosol)
   Genes: QQQ98386_1

phospholipid remodeling (phosphatidylcholine, yeast)
1. Phospholipid:1,2-diacyl-sn-glycerol O-acyltransferase (rxn06901_c0), EC 2.3.1.158
   1,2-Diacyl-sn-glycerol + Phospholipid <=> Triglyceride + Lysophospholipid  (cytosol)
   Genes: QQQ98993_1 or QQQ99364_1 or QQR00493_1 or QQR03386_1

diacylglycerol and triacylglycerol biosynthesis
1. Phospholipid:1,2-diacyl-sn-glycerol O-acyltransferase (rxn06901_c0), EC 2.3.1.158
   1,2-Diacyl-sn-glycerol + Phospholipid <=> Triglyceride + Lysophospholipid  (cytosol)
   Genes: QQQ98993_1 or QQQ99364_1 or QQR00493_1 or QQR03386_1

atrazine degradation III
1. Atrazine chlorohydrolase (rxn06933_c0), EC 3.8.1.8
   H2O + Atrazine <=> H+ + Hydroxyatrazine + Cl-  (cytosol)
   Genes: QQR01571_1

hydrogen production VI
1. carbon monoxide dehydrogenase/acetyl-CoA synthase (CODH/ACS) (rxn15962_c0), EC 1.2.7.4
   H+ + Acetyl-CoA + H4MPT => CoA + CO + 5-Methyl-H4MPT  (cytosol)
   Genes: QQR00547_1 Closed in the default model.
2. carbon-monoxide,water:ferredoxin oxidoreductase (rxn07189_c0), EC 1.2.7.4
   H2O + 2 Oxidizedferredoxin + CO <=> 3 H+ + CO2 + 2 Reducedferredoxin  (cytosol)
   Genes: QQR00547_1

lovastatin biosynthesis
1. acyl-CoA:malonyl-CoA C-acyltransferase (decarboxylating, oxoacyl- and enoyl-reducing, thioester-hydrolysing) (rxn07217_c0), EC 2.3.1.161
   18 H+ + 11 NADPH + S-Adenosyl-L-methionine + Acetyl-CoA + 8 Malonyl-CoA => 6 H2O + 8 CO2 + 11 NADP + 9 CoA + S-Adenosyl-homocysteine + Dihydromonacolin L  (cytosol)
   Genes: QQR01166_1 or QQR01167_1 or QQR01168_1 or QQR01373_1

glycogen biosynthesis II (from UDP-D-Glucose)
1. 1,4-alpha-glucan branching enzyme (glycogen -> bglycogen) (rxn08605_c0), EC 2.4.1.18
   branching glycogen => Glycogen  (cytosol)
   Genes: QQQ98346_1 or QQR03502_1
2. 1,4-alpha-glucan branching enzyme (rxn09399_c0), EC 2.4.1.18
   Amylose <=> Glycogen  (cytosol)
   Genes: QQQ98346_1 or QQR03502_1

2-O-alpha-mannosyl-D-glycerate degradation
1. ATP:(R)-glycerate 2-phosphotransferase (rxn08647_c0), EC 2.7.1.165
   ATP + Glycerate => H+ + ADP + 2-Phospho-D-glycerate  (cytosol)
   Genes: QQR02554_1

glycolate and glyoxylate degradation II
1. Glycolate oxidase (rxn08655_c0), EC 1.1.99.14
   Glycolate + Ubiquinone-8 => Glyoxalate + Ubiquinol-8  (cytosol)
2. Glycolate:(FAD) 2-oxidoreductase (rxn11933_c0), EC 1.1.99.14
   H+ + FAD + Glycolate => Glyoxalate + FADH2  (cytosol)

glycolate and glyoxylate degradation III
1. Glycolate oxidase (rxn08655_c0), EC 1.1.99.14
   Glycolate + Ubiquinone-8 => Glyoxalate + Ubiquinol-8  (cytosol)
2. Glycolate:(FAD) 2-oxidoreductase (rxn11933_c0), EC 1.1.99.14
   H+ + FAD + Glycolate => Glyoxalate + FADH2  (cytosol)

malonate degradation I (biotin-independent)
1. malonyl-[acyl-carrier-protein] carboxy-lyase (rxn08861_c0), EC 4.1.1.87
   H+ + Malonyl-acyl-carrierprotein- => CO2 + Acetyl-ACP  (cytosol)
   Genes: QQR00599_1

pyruvate to cytochrome bo oxidase electron transfer
1. pyruvic (cytochrome b1) dehydrogenase (rxn09167_c0), EC 1.2.5.1, 1.2.2.2
   H2O + Pyruvate + Ubiquinone-8 => CO2 + Acetate + Ubiquinol-8  (cytosol)
   Genes: QQR02777_1

pyruvate to cytochrome bd oxidase electron transfer
1. pyruvic (cytochrome b1) dehydrogenase (rxn09167_c0), EC 1.2.5.1, 1.2.2.2
   H2O + Pyruvate + Ubiquinone-8 => CO2 + Acetate + Ubiquinol-8  (cytosol)
   Genes: QQR02777_1

malonate decarboxylase activation
1. ATP:3'-dephospho-CoA 5-triphosphoribosyltransferase (rxn09320_c0), EC 2.4.2.52, 2.7.8.25
   ATP + Dephospho-CoA <=> Adenine + 2'-(5''-triphosphoribosyl)-3'-dephospho-CoA  (cytosol)
   Genes: QQR04043_1

acetoin degradation
1. acetyl-CoA:acetoin O-acetyltransferase (rxn09953_c0), EC 2.3.1.190
   NAD + CoA + ACTN => H+ + NADH + Acetyl-CoA + Acetaldehyde  (cytosol)
   Genes: QQR02908_1 or QQR03631_1

L-malate degradation I
1. malolactic enzyme (rxn11132_c0), EC 4.1.1.101
   H+ + L-Malate => CO2 + L-Lactate  (cytosol)
   Genes: QQR00747_1 or QQR00988_1

proline to cytochrome bo oxidase electron transfer
1. proline oxidase (rxn13741_c0), EC 1.5.1.2
   L-Proline + Ubiquinone-8 => H+ + 1-Pyrroline-5-carboxylate + Ubiquinol-8  (cytosol)
   Genes: QQR02515_1

(5R)-carbapenem carboxylate biosynthesis
1. proline oxidase (rxn13741_c0), EC 1.5.1.2
   L-Proline + Ubiquinone-8 => H+ + 1-Pyrroline-5-carboxylate + Ubiquinol-8  (cytosol)
   Genes: QQR02515_1

4-toluenecarboxylate degradation
1. 1-hydroxyphenazine synthase (rxn13787_c0), EC 2.8.3.10
   H+ + O2 + NADH + phenazine-1-carboxylic acid <=> H2O + CO2 + NAD + 1-hydroxyphenazine  (cytosol)
   Genes: QQQ98186_1 and (QQQ98187_1 or QQQ98631_1)

L-carnitine degradation I
1. 1-hydroxyphenazine synthase (rxn13787_c0), EC 2.8.3.10
   H+ + O2 + NADH + phenazine-1-carboxylic acid <=> H2O + CO2 + NAD + 1-hydroxyphenazine  (cytosol)
   Genes: QQQ98186_1 and (QQQ98187_1 or QQQ98631_1)

trans-4-hydroxy-L-proline degradation I
1. L-erythro-4-Hydroxyglutamate:2-oxoglutarate aminotransferase (rxn15507_c0), EC 2.6.1.1
   2-Oxoglutarate + (2S,4R)-2-amino-4-hydroxypentanedioate <=> L-Glutamate + (2R)-2-hydroxy-4-oxopentanedioate  (cytosol)
   Genes: QQR03154_1 or QQR03431_1
2. D-4-Hydroxy-2-oxoglutarate glyoxylate-lyase (rxn15044_c0), EC 4.1.1.112, 4.1.1.3, 7.2.4.2
   (2R)-2-hydroxy-4-oxopentanedioate <=> Pyruvate + Glyoxalate  (cytosol)
   Genes: (QQQ98842_1 or QQR01225_1) and QQQ98843_1

L-sorbose degradation
1. D-Mannitol-1-phosphate:NAD+ 5-oxidoreductase (rxn15354_c0), EC 1.1.1.17
   NAD + D-mannitol-1-phosphate <=> H+ + NADH + 6-O-phosphonato-beta-D-fructofuranose  (cytosol)
   Genes: QQQ99127_1

D-sorbitol degradation II
1. D-Mannitol-1-phosphate:NAD+ 5-oxidoreductase (rxn15354_c0), EC 1.1.1.17
   NAD + D-mannitol-1-phosphate <=> H+ + NADH + 6-O-phosphonato-beta-D-fructofuranose  (cytosol)
   Genes: QQQ99127_1

PWY-8112
1. GTP:2-phospho-L-lactate guanylyltransferase (rxn16234_c0), EC 2.7.7.68
   GTP + (2S)-2-(phosphonatooxy)propanoate <=> PPi + lactyl-(2)-diphospho-(5')-guanosine  (cytosol)
   Genes: QQQ99800_1

F420-3-BIOSYN-ARCHAEA
1. GTP:2-phospho-L-lactate guanylyltransferase (rxn16234_c0), EC 2.7.7.68
   GTP + (2S)-2-(phosphonatooxy)propanoate <=> PPi + lactyl-(2)-diphospho-(5')-guanosine  (cytosol)
   Genes: QQQ99800_1

hydrogen production I
1. electron bifurcating hydrogenase (NAD, ferredoxin) (rxn16350_c0), EC 1.12.1.4
   3 H+ + NADH + 2 Reducedferredoxin => NAD + 2 Oxidizedferredoxin + 2 H2  (cytosol)
   Genes: QQQ99136_1 and QQQ99137_1

tRNA splicing I
1. ADP-ribose 1''-phosphate phosphohydrolase (rxn20820_c0), EC 3.1.3.84
   H2O + ADP ribose 1''-phosphate => Phosphate + ADPribose  (cytosol)

acetate formation from acetyl-CoA (succinate)
1. RXN-8807 (rxn25164_c0), EC 2.8.3.18
   Acetyl-CoA + Succinate <=> Acetate + Succinyl-CoA  (cytosol)
   Genes: QQR01430_1 or QQR01431_1

L-alanine biosynthesis III
1. RXN-9787 (rxn25837_c0), EC 2.8.1.7
   L-Cysteine + a [ThiI sulfur-carrier protein]-L-cysteine => L-Alanine + a ThiI persulfide  (cytosol)
   Genes: QQR01802_1 or QQR02421_1
2. RXN-9788 (rxn25838_c0), EC 2.8.1.7
   2 Reducedferredoxin + a ThiI persulfide + Adenylated-ThiS-Proteins => AMP + 2 Oxidizedferredoxin + a [ThiI sulfur-carrier protein]-L-cysteine + C-terminal Gly-NH-CH(2)-C(O)SH residue  (cytosol)
   Genes: QQR01802_1 or QQR02421_1

molybdopterin biosynthesis
1. RXN-9787 (rxn25837_c0), EC 2.8.1.7
   L-Cysteine + a [ThiI sulfur-carrier protein]-L-cysteine => L-Alanine + a ThiI persulfide  (cytosol)
   Genes: QQR01802_1 or QQR02421_1
2. RXN-9788 (rxn25838_c0), EC 2.8.1.7
   2 Reducedferredoxin + a ThiI persulfide + Adenylated-ThiS-Proteins => AMP + 2 Oxidizedferredoxin + a [ThiI sulfur-carrier protein]-L-cysteine + C-terminal Gly-NH-CH(2)-C(O)SH residue  (cytosol)
   Genes: QQR01802_1 or QQR02421_1

[2Fe-2S] iron-sulfur cluster biosynthesis
1. RXN-9787 (rxn25837_c0), EC 2.8.1.7
   L-Cysteine + a [ThiI sulfur-carrier protein]-L-cysteine => L-Alanine + a ThiI persulfide  (cytosol)
   Genes: QQR01802_1 or QQR02421_1
2. RXN-9788 (rxn25838_c0), EC 2.8.1.7
   2 Reducedferredoxin + a ThiI persulfide + Adenylated-ThiS-Proteins => AMP + 2 Oxidizedferredoxin + a [ThiI sulfur-carrier protein]-L-cysteine + C-terminal Gly-NH-CH(2)-C(O)SH residue  (cytosol)
   Genes: QQR01802_1 or QQR02421_1

tRNA-uridine 2-thiolation and selenation (bacteria)
1. RXN-9787 (rxn25837_c0), EC 2.8.1.7
   L-Cysteine + a [ThiI sulfur-carrier protein]-L-cysteine => L-Alanine + a ThiI persulfide  (cytosol)
   Genes: QQR01802_1 or QQR02421_1
2. RXN-9788 (rxn25838_c0), EC 2.8.1.7
   2 Reducedferredoxin + a ThiI persulfide + Adenylated-ThiS-Proteins => AMP + 2 Oxidizedferredoxin + a [ThiI sulfur-carrier protein]-L-cysteine + C-terminal Gly-NH-CH(2)-C(O)SH residue  (cytosol)
   Genes: QQR01802_1 or QQR02421_1

bis(guanylyl molybdopterin) cofactor sulfurylation
1. RXN-9787 (rxn25837_c0), EC 2.8.1.7
   L-Cysteine + a [ThiI sulfur-carrier protein]-L-cysteine => L-Alanine + a ThiI persulfide  (cytosol)
   Genes: QQR01802_1 or QQR02421_1
2. RXN-9788 (rxn25838_c0), EC 2.8.1.7
   2 Reducedferredoxin + a ThiI persulfide + Adenylated-ThiS-Proteins => AMP + 2 Oxidizedferredoxin + a [ThiI sulfur-carrier protein]-L-cysteine + C-terminal Gly-NH-CH(2)-C(O)SH residue  (cytosol)
   Genes: QQR01802_1 or QQR02421_1

cytidylyl molybdenum cofactor sulfurylation
1. RXN-9787 (rxn25837_c0), EC 2.8.1.7
   L-Cysteine + a [ThiI sulfur-carrier protein]-L-cysteine => L-Alanine + a ThiI persulfide  (cytosol)
   Genes: QQR01802_1 or QQR02421_1
2. RXN-9788 (rxn25838_c0), EC 2.8.1.7
   2 Reducedferredoxin + a ThiI persulfide + Adenylated-ThiS-Proteins => AMP + 2 Oxidizedferredoxin + a [ThiI sulfur-carrier protein]-L-cysteine + C-terminal Gly-NH-CH(2)-C(O)SH residue  (cytosol)
   Genes: QQR01802_1 or QQR02421_1

choline degradation III
1. choline trimethylamine-lyase (acetaldehyde-forming) (rxn40127_c0), EC 4.3.99.4
   Choline => Acetaldehyde + (CH3)3N  (cytosol)
   Genes: QQR00560_1 or QQR02675_1 or QQR03389_1

5,6-dimethylbenzimidazole biosynthesis II (anaerobic)
1. 5-hydroxybenzimidazole synthase (rxn41668_c0), EC 4.1.99.23
   NADH + S-Adenosyl-L-methionine + AIR => Phosphate + H+ + NAD + Formate + NH3 + L-Methionine + 5-hydroxybenzimidazole + 5'-Deoxyadenosine  (cytosol)
   Genes: QQQ99833_1

PWY-8095
1. 5-hydroxybenzimidazole synthase (rxn41668_c0), EC 4.1.99.23
   NADH + S-Adenosyl-L-methionine + AIR => Phosphate + H+ + NAD + Formate + NH3 + L-Methionine + 5-hydroxybenzimidazole + 5'-Deoxyadenosine  (cytosol)
   Genes: QQQ99833_1

PWY-8096
1. 5-hydroxybenzimidazole synthase (rxn41668_c0), EC 4.1.99.23
   NADH + S-Adenosyl-L-methionine + AIR => Phosphate + H+ + NAD + Formate + NH3 + L-Methionine + 5-hydroxybenzimidazole + 5'-Deoxyadenosine  (cytosol)
   Genes: QQQ99833_1

PWY-8097
1. 5-hydroxybenzimidazole synthase (rxn41668_c0), EC 4.1.99.23
   NADH + S-Adenosyl-L-methionine + AIR => Phosphate + H+ + NAD + Formate + NH3 + L-Methionine + 5-hydroxybenzimidazole + 5'-Deoxyadenosine  (cytosol)
   Genes: QQQ99833_1

iso-bile acids biosynthesis II
1. 3beta-hydroxycholanate 3-dehydrogenase (NADP+) forming isoLCA (rxn42689_c0), EC 1.1.1.357
   NADP + Isolithocholate <=> H+ + NADPH + 3-Oxo-5beta-cholanate  (cytosol)
   Genes: QQR02122_1
2. 3beta-hydroxycholanate 3-dehydrogenase (NADP+) forming isoDCA (rxn48035_c0), EC 1.1.1.357
   NADP + 3beta,12alpha-dihydroxy-5beta-cholan-24-oate <=> H+ + NADPH + (5beta,12alpha)-12-hydroxy-3-oxocholan-24-oate  (cytosol)
   Genes: QQR02122_1

tetrahydromethanopterin biosynthesis
1. 7,8-dihydropterin-6-yl-methyl-4-(?-D-ribofuranosyl)aminobenzene 5'-phosphate synthase (rxn46822_c0), EC 2.5.1.105
   [1-(2-amino-7-methyl-4-oxo-7,8-dihydro-3H-pteridin-6-yl)]ethyl diphosphate + (1S)-1-(4-aminophenyl)-1,4-anhydro-5-O-phosphonato-D-ribitol => PPi + [1-(2-amino-7-methyl-4-oxo-7,8-dihydro-3H-pteridin-6-yl)]ethyl-4-(beta-D-ribofuranosyl)aminobenzene 5'-phosphate  (cytosol)
   Genes: QQR01244_1

sulfoquinovosyl diacylglycerides and sulfoquinovosyl glycerol degradation
1. sulfoquinovosidase (rxn47991_c0), EC 3.2.1.199
   H2O + 1-(6-sulfo-alpha-D-quinovosyl)glycerol => Glycerol + 6-deoxy-6-sulfo-D-glucopyranose  (cytosol)
   Genes: QQR02445_1

sulfoquinovose degradation I
1. sulfoquinovose isomerase (rxn48462_c0), EC 5.3.1.31
   6-deoxy-6-sulfo-D-glucopyranose <=> 6-deoxy-6-sulfo-D-fructofuranose  (cytosol)
   Genes: QQR02439_1

sulfoquinovose degradation III
1. sulfoquinovose isomerase (rxn48462_c0), EC 5.3.1.31
   6-deoxy-6-sulfo-D-glucopyranose <=> 6-deoxy-6-sulfo-D-fructofuranose  (cytosol)
   Genes: QQR02439_1

sulfoquinovose degradation V
1. sulfoquinovose isomerase (rxn48462_c0), EC 5.3.1.31
   6-deoxy-6-sulfo-D-glucopyranose <=> 6-deoxy-6-sulfo-D-fructofuranose  (cytosol)
   Genes: QQR02439_1

sulfoquinovose degradation VI
1. sulfoquinovose isomerase (rxn48462_c0), EC 5.3.1.31
   6-deoxy-6-sulfo-D-glucopyranose <=> 6-deoxy-6-sulfo-D-fructofuranose  (cytosol)
   Genes: QQR02439_1

NADP-RED-FD-NADH
1. Coupled NADP reduction via ferredoxin and NADH (Nfn) (rxn90018_c0), EC 1.6.1.4
   H+ + NADH + 2 NADP + 2 Reducedferredoxin => NAD + 2 NADPH + 2 Oxidizedferredoxin  (cytosol)
   Genes: QQR02143_1

NA-TRANSLOCATING-RNF
1. Na(+)-translocating ferredoxin:NAD(+) oxidoreductase complex (rxn90053_c0)
   H+ [cytosol] + NAD [cytosol] + 2 Na+ [cytosol] + 2 Reducedferredoxin [cytosol] => NADH [cytosol] + 2 Na+ [extracellular space] + 2 Oxidizedferredoxin [cytosol]
   Genes: QQR01129_1 and QQR01130_1 and QQR01131_1 and QQR01133_1 and QQR01134_1

LDH-ETF-PWY
1. LDH-Etf complex (electron bifurcating) (rxn90054_c0), EC 1.3.1.110
   2 NAD + L-Lactate + 2 Reducedferredoxin => Pyruvate + 2 NADH + 2 Oxidizedferredoxin  (cytosol)
   Genes: QQQ99478_1 and (QQQ99479_1 or QQR01415_1)
2. LDH-Etf complex (electron bifurcating) (rxn90056_c0), EC 1.3.1.110
   2 NAD + 2 Reducedferredoxin + D-Lactate => Pyruvate + 2 NADH + 2 Oxidizedferredoxin  (cytosol)
   Genes: QQQ99478_1 and (QQQ99479_1 or QQR01415_1)

(1,4)-beta-D-xylan degradation
1. Extracellular xylooligosaccharide degradation (rxn90114_c0), EC 3.2.1.37
   9 H2O + Xylan-b-1-4-e0 => 10 Xylose  (extracellular space)
   Genes: QQR01614_1

trehalose biosynthesis V
1. debranching enzyme, glycogen α-1,6-glucanohydrolase (rxn90123_c0), EC 3.2.1.68
   H2O + Glycogen => Maltose + Amylotriose  (extracellular space)
   Genes: QQR00327_1